FANhyb_rscf00005094.1.g00001.1 targets
Fragaria x ananassa, PlantRegMap

Method: promoter scan with the factor's binding motif, no further support

Genes with the motif in their promoter (653):
FANhyb_icon00029336_a.1.g00001.1, FANhyb_rscf00000438.1.g00007.1, FANhyb_icon00045012_a.1.g00001.1, FANhyb_icon00006898_a.1.g00001.1, FANhyb_rscf00002460.1.g00001.1, FANhyb_icon00005812_a.1.g00001.1, FANhyb_icon18327553_r.1.g00001.1, FANhyb_rscf00000415.1.g00008.1, FANhyb_rscf00000447.1.g00002.1, FANhyb_icon00020725_a.1.g00001.1, FANhyb_rscf00000044.1.g00005.1, FANhyb_rscf00000228.1.g00009.1, FANhyb_rscf00000109.1.g00018.1, FANhyb_icon00008884_a.1.g00001.1, FANhyb_rscf00000793.1.g00007.1, FANhyb_icon18443655_s.1.g00001.1, FANhyb_rscf00002552.1.g00003.1, FANhyb_icon00009730_a.1.g00001.1, FANhyb_rscf00003023.1.g00001.1, FANhyb_icon20043833_s.1.g00001.1, FANhyb_icon18790719_r.1.g00001.1, FANhyb_icon00005044_a.1.g00001.1, FANhyb_rscf00001085.1.g00002.1, FANhyb_rscf00001019.1.g00003.1, FANhyb_rscf00000105.1.g00001.1,
FANhyb_rscf00000408.1.g00001.1, FANhyb_icon00005018_a.1.g00001.1, FANhyb_icon00011264_a.1.g00001.1, FANhyb_icon18743551_s.1.g00001.1, FANhyb_icon00014346_a.1.g00001.1, FANhyb_icon17766409_r.1.g00001.1, FANhyb_rscf00000062.1.g00018.1, FANhyb_rscf00005567.1.g00001.1, FANhyb_rscf00000164.1.g00014.1, FANhyb_rscf00000618.1.g00001.1, FANhyb_rscf00000773.1.g00007.1, FANhyb_rscf00004089.1.g00001.1, FANhyb_icon00022203_a.1.g00001.1, FANhyb_icon00002003_a.1.g00001.1, FANhyb_rscf00000438.1.g00005.1, FANhyb_rscf00001647.1.g00002.1, FANhyb_rscf00001193.1.g00003.1, FANhyb_rscf00000067.1.g00018.1, FANhyb_rscf00000206.1.g00012.1, FANhyb_icon00028712_a.1.g00001.1, FANhyb_icon00035776_a.1.g00001.1, FANhyb_rscf00001595.1.g00004.1, FANhyb_rscf00000441.1.g00007.1, FANhyb_rscf00000119.1.g00013.1, FANhyb_icon00054503_a.1.g00001.1,
FANhyb_rscf00000164.1.g00015.1, FANhyb_icon00002006_a.1.g00001.1, FANhyb_icon00028331_a.1.g00001.1, FANhyb_rscf00000391.1.g00005.1, FANhyb_icon19501369_s.1.g00001.1, FANhyb_rscf00000295.1.g00006.1, FANhyb_rscf00001418.1.g00001.1, FANhyb_rscf00000194.1.g00002.1, FANhyb_icon00012062_a.1.g00001.1, FANhyb_rscf00005030.1.g00001.1, FANhyb_icon00001126_a.1.g00001.1, FANhyb_icon00013879_a.1.g00001.1, FANhyb_rscf00000244.1.g00006.1, FANhyb_icon00014857_a.1.g00001.1, FANhyb_rscf00000031.1.g00014.1, FANhyb_icon00008508_a.1.g00001.1, FANhyb_rscf00000123.1.g00021.1, FANhyb_rscf00000144.1.g00005.1, FANhyb_rscf00000724.1.g00002.1, FANhyb_icon00026034_a.1.g00001.1, FANhyb_icon00012372_a.1.g00001.1, FANhyb_icon20706604_s.1.g00001.1, FANhyb_icon00034378_a.1.g00001.1, FANhyb_icon17299568_r.1.g00001.1, FANhyb_rscf00000208.1.g00006.1,
FANhyb_rscf00000010.1.g00033.1, FANhyb_rscf00001019.1.g00004.1, FANhyb_rscf00001417.1.g00001.1, FANhyb_icon00001369_a.1.g00001.1, FANhyb_rscf00006686.1.g00001.1, FANhyb_rscf00000175.1.g00005.1, FANhyb_rscf00000691.1.g00005.1, FANhyb_rscf00004501.1.g00002.1, FANhyb_rscf00000194.1.g00013.1, FANhyb_icon00006969_a.1.g00001.1, FANhyb_rscf00000126.1.g00015.1, FANhyb_rscf00004106.1.g00001.1, FANhyb_rscf00000288.1.g00005.1, FANhyb_rscf00000335.1.g00013.1, FANhyb_rscf00007504.1.g00001.1, FANhyb_rscf00000095.1.g00022.1, FANhyb_icon16212291_s.1.g00001.1, FANhyb_rscf00001165.1.g00002.1, FANhyb_icon00000042_a.1.g00001.1, FANhyb_rscf00006889.1.g00001.1, FANhyb_icon16655487_s.1.g00001.1, FANhyb_rscf00003327.1.g00001.1, FANhyb_rscf00001437.1.g00004.1, FANhyb_rscf00004501.1.g00001.1, FANhyb_icon00000619_a.1.g00001.1,
FANhyb_rscf00000049.1.g00014.1, FANhyb_rscf00001122.1.g00002.1, FANhyb_rscf00000018.1.g00020.1, FANhyb_icon00036684_a.1.g00001.1, FANhyb_rscf00004144.1.g00001.1, FANhyb_icon00000442_a.1.g00001.1, FANhyb_rscf00000747.1.g00001.1, FANhyb_icon00042230_a.1.g00001.1, FANhyb_rscf00000194.1.g00012.1, FANhyb_icon00007612_a.1.g00001.1, FANhyb_rscf00002821.1.g00002.1, FANhyb_rscf00000483.1.g00005.1, FANhyb_icon00016777_a.1.g00002.1, FANhyb_rscf00004146.1.g00001.1, FANhyb_icon16892118_s.1.g00001.1, FANhyb_rscf00002886.1.g00001.1, FANhyb_rscf00001406.1.g00001.1, FANhyb_rscf00000572.1.g00005.1, FANhyb_rscf00000253.1.g00004.1, FANhyb_rscf00001451.1.g00002.1, FANhyb_rscf00000977.1.g00006.1, FANhyb_rscf00001989.1.g00001.1, FANhyb_rscf00001549.1.g00005.1, FANhyb_icon00015343_a.1.g00001.1, FANhyb_icon18943443_s.1.g00001.1,
FANhyb_icon00005208_a.1.g00001.1, FANhyb_rscf00001275.1.g00004.1, FANhyb_rscf00000729.1.g00002.1, FANhyb_rscf00000306.1.g00010.1, FANhyb_rscf00000148.1.g00013.1, FANhyb_rscf00001319.1.g00002.1, FANhyb_icon17830435_r.1.g00001.1, FANhyb_rscf00001637.1.g00004.1, FANhyb_rscf00000115.1.g00015.1, FANhyb_rscf00004204.1.g00001.1, FANhyb_rscf00000018.1.g00014.1, FANhyb_icon00029080_a.1.g00001.1, FANhyb_icon18874395_o.1.g00001.1, FANhyb_rscf00000868.1.g00006.1, FANhyb_rscf00001094.1.g00002.1, FANhyb_rscf00000132.1.g00005.1, FANhyb_rscf00001097.1.g00004.1, FANhyb_rscf00006113.1.g00001.1, FANhyb_icon20225345_s.1.g00001.1, FANhyb_icon00007862_a.1.g00001.1, FANhyb_rscf00000191.1.g00014.1, FANhyb_rscf00004230.1.g00001.1, FANhyb_rscf00000008.1.g00036.1, FANhyb_rscf00000215.1.g00019.1, FANhyb_rscf00000947.1.g00004.1,
FANhyb_icon00015588_a.1.g00001.1, FANhyb_rscf00000565.1.g00007.1, FANhyb_rscf00002183.1.g00001.1, FANhyb_rscf00000015.1.g00026.1, FANhyb_rscf00000032.1.g00013.1, FANhyb_icon00010227_a.1.g00001.1, FANhyb_icon18748247_o.1.g00001.1, FANhyb_rscf00000821.1.g00005.1, FANhyb_rscf00000535.1.g00005.1, FANhyb_rscf00000023.1.g00022.1, FANhyb_rscf00000439.1.g00005.1, FANhyb_rscf00000009.1.g00009.1, FANhyb_rscf00000333.1.g00009.1, FANhyb_rscf00000392.1.g00012.1, FANhyb_rscf00000212.1.g00023.1, FANhyb_rscf00000015.1.g00021.1, FANhyb_rscf00000193.1.g00006.1, FANhyb_rscf00001145.1.g00004.1, FANhyb_rscf00000048.1.g00013.1, FANhyb_icon16602899_s.1.g00001.1, FANhyb_rscf00000163.1.g00004.1, FANhyb_rscf00000474.1.g00009.1, FANhyb_icon00011298_a.1.g00001.1, FANhyb_rscf00000520.1.g00004.1, FANhyb_rscf00001605.1.g00002.1,
FANhyb_rscf00001646.1.g00004.1, FANhyb_icon20070007_s.1.g00001.1, FANhyb_icon00014218_a.1.g00001.1, FANhyb_icon00006879_a.1.g00001.1, FANhyb_rscf00000200.1.g00006.1, FANhyb_rscf00000011.1.g00020.1, FANhyb_icon19968091_s.1.g00001.1, FANhyb_rscf00000705.1.g00002.1, FANhyb_rscf00002313.1.g00002.1, FANhyb_rscf00000085.1.g00004.1, FANhyb_rscf00000459.1.g00005.1, FANhyb_rscf00004842.1.g00001.1, FANhyb_icon00013953_a.1.g00001.1, FANhyb_icon00011621_a.1.g00001.1, FANhyb_rscf00001329.1.g00001.1, FANhyb_rscf00000672.1.g00007.1, FANhyb_rscf00000988.1.g00002.1, FANhyb_icon00004535_a.1.g00001.1, FANhyb_rscf00000441.1.g00008.1, FANhyb_icon16725251_o.1.g00001.1, FANhyb_icon19012725_s.1.g00001.1, FANhyb_rscf00000173.1.g00015.1, FANhyb_icon00026507_a.1.g00001.1, FANhyb_rscf00000678.1.g00001.1, FANhyb_rscf00000735.1.g00002.1,
FANhyb_icon00000454_a.1.g00001.1, FANhyb_icon00020007_a.1.g00001.1, FANhyb_rscf00000199.1.g00013.1, FANhyb_icon00016663_a.1.g00002.1, FANhyb_rscf00000428.1.g00003.1, FANhyb_icon20092325_s.1.g00001.1, FANhyb_rscf00001034.1.g00004.1, FANhyb_rscf00004179.1.g00001.1, FANhyb_rscf00000363.1.g00001.1, FANhyb_icon16217981_r.1.g00001.1, FANhyb_icon00001779_a.1.g00001.1, FANhyb_icon00011810_a.1.g00001.1, FANhyb_rscf00000520.1.g00008.1, FANhyb_icon18232735_o.1.g00001.1, FANhyb_icon00000042_a.1.g00002.1, FANhyb_rscf00000288.1.g00004.1, FANhyb_rscf00000045.1.g00014.1, FANhyb_icon00001685_a.1.g00001.1, FANhyb_rscf00002290.1.g00002.1, FANhyb_rscf00000047.1.g00023.1, FANhyb_icon00029286_a.1.g00001.1, FANhyb_rscf00000126.1.g00014.1, FANhyb_rscf00001168.1.g00002.1, FANhyb_rscf00001502.1.g00001.1, FANhyb_rscf00001605.1.g00001.1,
FANhyb_rscf00004168.1.g00001.1, FANhyb_rscf00000238.1.g00010.1, FANhyb_icon19190521_o.1.g00002.1, FANhyb_rscf00002972.1.g00002.1, FANhyb_rscf00001437.1.g00003.1, FANhyb_rscf00005529.1.g00001.1, FANhyb_rscf00000512.1.g00008.1, FANhyb_rscf00004464.1.g00002.1, FANhyb_rscf00000947.1.g00008.1, FANhyb_rscf00001003.1.g00002.1, FANhyb_rscf00000148.1.g00006.1, FANhyb_icon00025414_a.1.g00001.1, FANhyb_icon19629193_s.1.g00001.1, FANhyb_rscf00000015.1.g00020.1, FANhyb_rscf00000211.1.g00004.1, FANhyb_rscf00001460.1.g00003.1, FANhyb_rscf00003095.1.g00001.1, FANhyb_rscf00000253.1.g00005.1, FANhyb_rscf00001456.1.g00001.1, FANhyb_icon00028680_a.1.g00001.1, FANhyb_rscf00006711.1.g00001.1, FANhyb_icon00018927_a.1.g00001.1, FANhyb_icon00000814_a.1.g00001.1, FANhyb_rscf00000126.1.g00001.1, FANhyb_rscf00004185.1.g00003.1,
FANhyb_rscf00002136.1.g00001.1, FANhyb_rscf00002647.1.g00002.1, FANhyb_rscf00000287.1.g00010.1, FANhyb_rscf00005181.1.g00001.1, FANhyb_rscf00001399.1.g00005.1, FANhyb_icon00015944_a.1.g00001.1, FANhyb_rscf00000145.1.g00009.1, FANhyb_rscf00000110.1.g00006.1, FANhyb_rscf00000640.1.g00004.1, FANhyb_rscf00000693.1.g00002.1, FANhyb_rscf00000033.1.g00009.1, FANhyb_rscf00000622.1.g00008.1, FANhyb_rscf00002718.1.g00001.1, FANhyb_icon00006469_a.1.g00001.1, FANhyb_icon00019331_a.1.g00001.1, FANhyb_icon19335897_o.1.g00001.1, FANhyb_rscf00002313.1.g00001.1, FANhyb_rscf00000683.1.g00003.1, FANhyb_icon00003201_a.1.g00001.1, FANhyb_rscf00000144.1.g00011.1, FANhyb_rscf00003845.1.g00001.1, FANhyb_rscf00000094.1.g00020.1, FANhyb_rscf00000308.1.g00007.1, FANhyb_rscf00000176.1.g00003.1, FANhyb_rscf00001081.1.g00001.1,
FANhyb_rscf00000249.1.g00007.1, FANhyb_icon18195837_s.1.g00001.1, FANhyb_icon00009996_a.1.g00001.1, FANhyb_rscf00000075.1.g00025.1, FANhyb_rscf00000704.1.g00002.1, FANhyb_icon00017123_a.1.g00001.1, FANhyb_rscf00004781.1.g00001.1, FANhyb_icon00002054_a.1.g00001.1, FANhyb_icon00016663_a.1.g00001.1, FANhyb_rscf00000310.1.g00011.1, FANhyb_rscf00000236.1.g00009.1, FANhyb_icon00002005_a.1.g00001.1, FANhyb_rscf00000134.1.g00004.1, FANhyb_rscf00000305.1.g00008.1, FANhyb_icon00010546_a.1.g00001.1, FANhyb_rscf00000520.1.g00005.1, FANhyb_rscf00000112.1.g00005.1, FANhyb_icon00014574_a.1.g00001.1, FANhyb_rscf00000982.1.g00002.1, FANhyb_rscf00000685.1.g00004.1, FANhyb_rscf00006684.1.g00001.1, FANhyb_rscf00000810.1.g00003.1, FANhyb_icon17024518_r.1.g00001.1, FANhyb_icon00012958_a.1.g00001.1, FANhyb_rscf00000597.1.g00007.1,
FANhyb_rscf00000333.1.g00006.1, FANhyb_icon00016635_a.1.g00001.1, FANhyb_rscf00000100.1.g00003.1, FANhyb_icon00032484_a.1.g00001.1, FANhyb_icon17957561_s.1.g00001.1, FANhyb_rscf00000012.1.g00019.1, FANhyb_rscf00000021.1.g00001.1, FANhyb_icon00000333_a.1.g00001.1, FANhyb_rscf00000061.1.g00023.1, FANhyb_icon00010410_a.1.g00001.1, FANhyb_icon16780329_r.1.g00001.1, FANhyb_rscf00000004.1.g00004.1, FANhyb_rscf00000094.1.g00019.1, FANhyb_rscf00000017.1.g00017.1, FANhyb_icon00003869_a.1.g00001.1, FANhyb_rscf00000146.1.g00010.1, FANhyb_rscf00000923.1.g00003.1, FANhyb_icon00041801_a.1.g00001.1, FANhyb_rscf00000522.1.g00010.1, FANhyb_icon17926729_r.1.g00001.1, FANhyb_rscf00000806.1.g00009.1, FANhyb_icon00006597_a.1.g00001.1, FANhyb_icon00001192_a.1.g00001.1, FANhyb_rscf00000725.1.g00004.1, FANhyb_icon13836643_r.1.g00001.1,
FANhyb_rscf00001320.1.g00001.1, FANhyb_rscf00000678.1.g00002.1, FANhyb_icon00012645_a.1.g00001.1, FANhyb_rscf00001046.1.g00003.1, FANhyb_rscf00002938.1.g00001.1, FANhyb_icon00000155_a.1.g00001.1, FANhyb_icon00013711_a.1.g00001.1, FANhyb_rscf00000084.1.g00019.1, FANhyb_icon18373521_s.1.g00001.1, FANhyb_rscf00001014.1.g00001.1, FANhyb_icon00052208_a.1.g00001.1, FANhyb_icon00006270_a.1.g00001.1, FANhyb_rscf00000705.1.g00003.1, FANhyb_icon00055525_a.1.g00001.1, FANhyb_icon00012453_a.1.g00001.1, FANhyb_icon13773961_s.1.g00001.1, FANhyb_rscf00006403.1.g00001.1, FANhyb_icon19494805_s.1.g00001.1, FANhyb_icon00007937_a.1.g00001.1, FANhyb_icon13416465_r.1.g00001.1, FANhyb_rscf00000289.1.g00006.1, FANhyb_rscf00000223.1.g00009.1, FANhyb_icon00002668_a.1.g00001.1, FANhyb_rscf00000306.1.g00009.1, FANhyb_rscf00000190.1.g00002.1,
FANhyb_rscf00007083.1.g00001.1, FANhyb_rscf00001436.1.g00001.1, FANhyb_rscf00000142.1.g00002.1, FANhyb_rscf00000075.1.g00005.1, FANhyb_icon00026527_a.1.g00001.1, FANhyb_icon00012833_a.1.g00001.1, FANhyb_rscf00000832.1.g00005.1, FANhyb_rscf00000189.1.g00012.1, FANhyb_rscf00000608.1.g00005.1, FANhyb_rscf00005977.1.g00001.1, FANhyb_rscf00004596.1.g00001.1, FANhyb_rscf00005454.1.g00002.1, FANhyb_rscf00000552.1.g00005.1, FANhyb_rscf00000007.1.g00048.1, FANhyb_rscf00000796.1.g00005.1, FANhyb_rscf00000183.1.g00005.1, FANhyb_icon15191253_s.1.g00001.1, FANhyb_rscf00000867.1.g00004.1, FANhyb_rscf00000329.1.g00007.1, FANhyb_rscf00000524.1.g00007.1, FANhyb_icon00028060_a.1.g00001.1, FANhyb_icon00007595_a.1.g00001.1, FANhyb_icon00003533_a.1.g00001.1, FANhyb_rscf00005385.1.g00001.1, FANhyb_icon19314061_o.1.g00001.1,
FANhyb_rscf00003679.1.g00001.1, FANhyb_icon13411765_s.1.g00001.1, FANhyb_icon00000149_a.1.g00001.1, FANhyb_icon00007836_a.1.g00001.1, FANhyb_icon17832731_r.1.g00001.1, FANhyb_rscf00000058.1.g00017.1, FANhyb_rscf00000325.1.g00005.1, FANhyb_rscf00000579.1.g00005.1, FANhyb_rscf00001408.1.g00001.1, FANhyb_icon20162693_s.1.g00001.1, FANhyb_rscf00000062.1.g00019.1, FANhyb_rscf00000044.1.g00023.1, FANhyb_icon00002088_a.1.g00001.1, FANhyb_rscf00000691.1.g00004.1, FANhyb_icon00014518_a.1.g00001.1, FANhyb_rscf00003921.1.g00001.1, FANhyb_rscf00000266.1.g00001.1, FANhyb_rscf00000132.1.g00011.1, FANhyb_rscf00000483.1.g00006.1, FANhyb_icon00037562_a.1.g00001.1, FANhyb_icon19076983_o.1.g00001.1, FANhyb_icon19261215_o.1.g00002.1, FANhyb_rscf00000893.1.g00003.1, FANhyb_rscf00000217.1.g00008.1, FANhyb_rscf00000350.1.g00003.1,
FANhyb_rscf00002287.1.g00001.1, FANhyb_rscf00001686.1.g00002.1, FANhyb_rscf00000478.1.g00008.1, FANhyb_rscf00000740.1.g00001.1, FANhyb_icon00005983_a.1.g00001.1, FANhyb_icon00003354_a.1.g00001.1, FANhyb_icon00002463_a.1.g00001.1, FANhyb_rscf00000615.1.g00007.1, FANhyb_rscf00001698.1.g00001.1, FANhyb_rscf00001238.1.g00003.1, FANhyb_icon00004399_a.1.g00001.1, FANhyb_rscf00000213.1.g00003.1, FANhyb_rscf00001968.1.g00001.1, FANhyb_rscf00000252.1.g00005.1, FANhyb_icon00001851_a.1.g00002.1, FANhyb_rscf00000642.1.g00006.1, FANhyb_rscf00000791.1.g00003.1, FANhyb_rscf00000018.1.g00023.1, FANhyb_rscf00003688.1.g00001.1, FANhyb_rscf00000005.1.g00013.1, FANhyb_rscf00000037.1.g00006.1, FANhyb_rscf00000269.1.g00012.1, FANhyb_rscf00000414.1.g00007.1, FANhyb_icon00020464_a.1.g00001.1, FANhyb_rscf00000112.1.g00004.1,
FANhyb_rscf00002055.1.g00001.1, FANhyb_icon20504265_s.1.g00001.1, FANhyb_rscf00000657.1.g00003.1, FANhyb_rscf00000279.1.g00014.1, FANhyb_icon00020738_a.1.g00001.1, FANhyb_icon00001851_a.1.g00001.1, FANhyb_rscf00000794.1.g00001.1, FANhyb_rscf00001193.1.g00001.1, FANhyb_icon00005212_a.1.g00001.1, FANhyb_rscf00002284.1.g00002.1, FANhyb_icon17484986_s.1.g00001.1, FANhyb_rscf00000810.1.g00004.1, FANhyb_rscf00000399.1.g00007.1, FANhyb_rscf00000020.1.g00009.1, FANhyb_rscf00000557.1.g00006.1, FANhyb_rscf00000848.1.g00004.1, FANhyb_icon00020631_a.1.g00001.1, FANhyb_icon20096507_s.1.g00001.1, FANhyb_icon00037347_a.1.g00001.1, FANhyb_rscf00001219.1.g00008.1, FANhyb_icon00038318_a.1.g00001.1, FANhyb_rscf00001473.1.g00001.1, FANhyb_icon00003201_a.1.g00002.1, FANhyb_rscf00000748.1.g00002.1, FANhyb_rscf00000224.1.g00014.1,
FANhyb_rscf00003177.1.g00001.1, FANhyb_rscf00002850.1.g00002.1, FANhyb_rscf00000252.1.g00004.1, FANhyb_rscf00000002.1.g00054.1, FANhyb_rscf00002778.1.g00002.1, FANhyb_rscf00000105.1.g00006.1, FANhyb_rscf00000269.1.g00007.1, FANhyb_rscf00000213.1.g00006.1, FANhyb_rscf00004514.1.g00001.1, FANhyb_rscf00002447.1.g00001.1, FANhyb_rscf00001440.1.g00003.1, FANhyb_rscf00001171.1.g00002.1, FANhyb_icon18699321_o.1.g00001.1, FANhyb_rscf00000124.1.g00002.1, FANhyb_icon17284668_r.1.g00001.1, FANhyb_rscf00003433.1.g00001.1, FANhyb_icon00023782_a.1.g00001.1, FANhyb_rscf00000452.1.g00009.1, FANhyb_icon20184719_s.1.g00001.1, FANhyb_rscf00000834.1.g00009.1, FANhyb_icon18373519_s.1.g00001.1, FANhyb_icon00000398_a.1.g00001.1, FANhyb_rscf00000181.1.g00009.1, FANhyb_rscf00000003.1.g00046.1, FANhyb_icon15821764_r.1.g00001.1,
FANhyb_rscf00000144.1.g00012.1, FANhyb_icon00031268_a.1.g00001.1, FANhyb_rscf00001701.1.g00002.1, FANhyb_rscf00000152.1.g00009.1, FANhyb_rscf00002205.1.g00001.1, FANhyb_icon00012940_a.1.g00001.1, FANhyb_icon00012138_a.1.g00001.1, FANhyb_icon00021470_a.1.g00001.1, FANhyb_rscf00006455.1.g00001.1, FANhyb_rscf00000549.1.g00012.1, FANhyb_rscf00000244.1.g00011.1, FANhyb_rscf00000360.1.g00011.1, FANhyb_icon18465177_s.1.g00001.1, FANhyb_rscf00000007.1.g00009.1, FANhyb_icon16277457_r.1.g00001.1, FANhyb_rscf00003968.1.g00001.1, FANhyb_icon15300359_r.1.g00001.1, FANhyb_icon15230811_o.1.g00001.1, FANhyb_icon20480065_s.1.g00001.1, FANhyb_icon00004784_a.1.g00001.1, FANhyb_rscf00001014.1.g00005.1, FANhyb_rscf00000267.1.g00006.1, FANhyb_rscf00006810.1.g00001.1, FANhyb_rscf00003720.1.g00001.1, FANhyb_rscf00003657.1.g00001.1,
FANhyb_rscf00005386.1.g00001.1, FANhyb_rscf00000740.1.g00003.1, FANhyb_rscf00000229.1.g00002.1, FANhyb_icon19178351_s.1.g00001.1, FANhyb_rscf00000523.1.g00009.1, FANhyb_rscf00005729.1.g00001.1, FANhyb_rscf00002722.1.g00002.1, FANhyb_rscf00006059.1.g00001.1, FANhyb_icon00013331_a.1.g00001.1, FANhyb_rscf00001179.1.g00001.1, FANhyb_icon00034769_a.1.g00001.1, FANhyb_icon00005172_a.1.g00001.1, FANhyb_icon14566553_o.1.g00001.1, FANhyb_icon14300531_r.1.g00001.1, FANhyb_icon19394479_s.1.g00001.1, FANhyb_rscf00000002.1.g00049.1, FANhyb_rscf00000082.1.g00015.1, FANhyb_rscf00000053.1.g00002.1, FANhyb_rscf00000793.1.g00006.1, FANhyb_rscf00001122.1.g00001.1, FANhyb_rscf00002416.1.g00001.1, FANhyb_rscf00004997.1.g00001.1, FANhyb_rscf00001226.1.g00002.1, FANhyb_rscf00000461.1.g00006.1, FANhyb_icon00035714_a.1.g00001.1,
FANhyb_rscf00000350.1.g00004.1, FANhyb_icon00002316_a.1.g00001.1, FANhyb_rscf00000293.1.g00005.1, FANhyb_rscf00000405.1.g00008.1, FANhyb_rscf00001900.1.g00001.1, FANhyb_rscf00000049.1.g00022.1, FANhyb_rscf00002905.1.g00001.1, FANhyb_rscf00000405.1.g00006.1, FANhyb_icon14995055_r.1.g00001.1, FANhyb_rscf00000095.1.g00014.1, FANhyb_icon00006583_a.1.g00001.1, FANhyb_icon00005088_a.1.g00001.1, FANhyb_icon00001087_a.1.g00001.1, FANhyb_rscf00001135.1.g00006.1, FANhyb_rscf00000035.1.g00005.1, FANhyb_rscf00000785.1.g00003.1, FANhyb_rscf00002552.1.g00002.1, FANhyb_rscf00000337.1.g00009.1, FANhyb_rscf00005857.1.g00001.1, FANhyb_rscf00000324.1.g00010.1, FANhyb_rscf00000231.1.g00008.1, FANhyb_icon00060194_a.1.g00001.1, FANhyb_rscf00000149.1.g00019.1, FANhyb_icon00009776_a.1.g00001.1, FANhyb_rscf00001285.1.g00006.1,
FANhyb_rscf00000752.1.g00004.1, FANhyb_icon00028036_a.1.g00001.1, FANhyb_rscf00005309.1.g00001.1, FANhyb_icon00001222_a.1.g00001.1, FANhyb_rscf00002513.1.g00001.1, FANhyb_icon13765063_r.1.g00001.1, FANhyb_icon15845154_s.1.g00001.1, FANhyb_rscf00000546.1.g00002.1, FANhyb_icon00013977_a.1.g00001.1, FANhyb_rscf00000553.1.g00008.1, FANhyb_icon00031022_a.1.g00001.1, FANhyb_rscf00000032.1.g00017.1, FANhyb_rscf00000010.1.g00030.1, FANhyb_rscf00002676.1.g00001.1, FANhyb_rscf00000035.1.g00001.1, FANhyb_rscf00003137.1.g00001.1, FANhyb_rscf00000232.1.g00008.1, FANhyb_icon00006763_a.1.g00001.1, FANhyb_rscf00000446.1.g00011.1, FANhyb_icon00003123_a.1.g00001.1, FANhyb_icon00031049_a.1.g00001.1, FANhyb_icon00024540_a.1.g00001.1, FANhyb_icon00003208_a.1.g00001.1, FANhyb_rscf00000072.1.g00012.1, FANhyb_rscf00000105.1.g00005.1,
FANhyb_icon00036331_a.1.g00001.1, FANhyb_rscf00000035.1.g00020.1, FANhyb_iscf00343669_s.1.g00001.1, FANhyb_rscf00000270.1.g00016.1, FANhyb_rscf00002249.1.g00002.1, FANhyb_icon00044192_a.1.g00001.1, FANhyb_rscf00000570.1.g00008.1, FANhyb_rscf00003586.1.g00001.1, FANhyb_rscf00002121.1.g00001.1, FANhyb_rscf00000538.1.g00002.1, FANhyb_rscf00000989.1.g00004.1, FANhyb_rscf00000768.1.g00004.1, FANhyb_rscf00000231.1.g00012.1, FANhyb_icon16548965_r.1.g00001.1, FANhyb_icon00006576_a.1.g00001.1, FANhyb_rscf00000148.1.g00005.1, FANhyb_rscf00002154.1.g00001.1, FANhyb_rscf00000864.1.g00006.1, FANhyb_icon00026778_a.1.g00001.1, FANhyb_rscf00000348.1.g00006.1, FANhyb_rscf00001043.1.g00005.1, FANhyb_rscf00001295.1.g00004.1, FANhyb_rscf00000052.1.g00004.1, FANhyb_rscf00000555.1.g00010.1, FANhyb_rscf00004067.1.g00001.1,
FANhyb_rscf00000705.1.g00004.1, FANhyb_rscf00000348.1.g00005.1, FANhyb_rscf00000951.1.g00002.1, FANhyb_rscf00000062.1.g00005.1, FANhyb_rscf00001734.1.g00002.1, FANhyb_rscf00001059.1.g00004.1, FANhyb_rscf00000095.1.g00015.1, FANhyb_rscf00000255.1.g00011.1, FANhyb_icon18169115_s.1.g00001.1, FANhyb_icon00013264_a.1.g00001.1, FANhyb_icon00012872_a.1.g00001.1, FANhyb_rscf00003654.1.g00001.1, FANhyb_rscf00000770.1.g00003.1, FANhyb_rscf00000158.1.g00008.1, FANhyb_rscf00000180.1.g00005.1, FANhyb_rscf00002141.1.g00002.1, FANhyb_icon00011021_a.1.g00001.1, FANhyb_rscf00000214.1.g00016.1, FANhyb_icon00020946_a.1.g00001.1, FANhyb_rscf00000524.1.g00006.1, FANhyb_icon00001535_a.1.g00001.1, FANhyb_icon16941118_r.1.g00001.1, FANhyb_rscf00000212.1.g00021.1, FANhyb_rscf00000047.1.g00012.1, FANhyb_rscf00001713.1.g00002.1,
FANhyb_icon00006024_a.1.g00001.1, FANhyb_rscf00000151.1.g00005.1, FANhyb_rscf00000895.1.g00004.1, FANhyb_rscf00004529.1.g00001.1, FANhyb_rscf00000818.1.g00001.1, FANhyb_icon00005871_a.1.g00001.1, FANhyb_rscf00000064.1.g00024.1, FANhyb_rscf00000829.1.g00001.1, FANhyb_icon19269219_o.1.g00001.1, FANhyb_rscf00001235.1.g00001.1, FANhyb_rscf00001036.1.g00002.1, FANhyb_icon15753878_o.1.g00001.1, FANhyb_rscf00004283.1.g00001.1, FANhyb_icon00036674_a.1.g00001.1, FANhyb_rscf00000923.1.g00002.1, FANhyb_rscf00001348.1.g00002.1, FANhyb_icon17840767_r.1.g00001.1, FANhyb_rscf00002544.1.g00001.1, FANhyb_rscf00000277.1.g00002.1, FANhyb_icon17000936_o.1.g00001.1, FANhyb_rscf00001333.1.g00003.1, FANhyb_rscf00000480.1.g00004.1, FANhyb_rscf00000011.1.g00031.1, FANhyb_rscf00000246.1.g00010.1, FANhyb_icon00017728_a.1.g00001.1,
FANhyb_rscf00000399.1.g00009.1, FANhyb_rscf00001231.1.g00003.1, FANhyb_rscf00000027.1.g00030.1
